Pentose phosphate pathway in Croceicoccus marinus E4A9

Genome GCF_001661675.2 (Alphaproteobacteria); 6 of 8 orthologous groups present.

- Zwf, Glucose-6-phosphate dehydrogenase (COG0364; EC 1.1.1.49): A9D14_RS02795 (WP_066842769.1, 484 aa)
  D-glucose 6-phosphate + NADP(+) = 6-phospho-D-glucono-1,5-lactone + NADPH + H(+)
- Pgl, 6-phosphogluconolactonase (COG0363; EC 3.1.1.31): A9D14_RS03560 (WP_066848162.1, 206 aa)
  6-phospho-D-glucono-1,5-lactone + H2O = 6-phospho-D-gluconate + H(+)
- Rpe, Ribulose-5-phosphate 3-epimerase (COG0036; EC 5.1.3.1): A9D14_RS12855 (WP_066847131.1, 220 aa)
  D-ribulose 5-phosphate = D-xylulose 5-phosphate
- RpiB, Ribose 5-phosphate isomerase B (COG0698; EC 5.3.1.6): A9D14_RS06140 (WP_066844058.1, 151 aa), A9D14_RS15670 (WP_066850001.1, 210 aa)
  aldehydo-D-ribose 5-phosphate = D-ribulose 5-phosphate
- TktA, Transketolase (COG0021; EC 2.2.1.1): A9D14_RS05085 (WP_066843543.1, 674 aa)
  D-sedoheptulose 7-phosphate + D-glyceraldehyde 3-phosphate = aldehydo-D-ribose 5-phosphate + D-xylulose 5-phosphate
- TalB, Transaldolase (COG0176; EC 2.2.1.2): A9D14_RS09420 (WP_066845666.1, 217 aa)
  D-sedoheptulose 7-phosphate + D-glyceraldehyde 3-phosphate = D-erythrose 4-phosphate + beta-D-fructose 6-phosphate
Not found in this genome: Gnd (COG0362), RpiA (COG0120)
